# Alanine, aspartate and glutamate metabolism - Mycoplasma haemofelis Langford 1
KEGG pathway mha00250
Organism: Mycoplasma haemofelis Langford 1 (Prokaryotes > Bacteria > Mycoplasmatota > Mycoplasma)
Derived from the reference map by orthology, which does not show that the pathway is active here.
Only part of this genome's gene assignments is listed here.
Class: Metabolism > Amino acid metabolism

Reactions
L-Aspartate => N6-(1,2-Dicarboxyethyl)-AMP. GTP + IMP + L-Aspartate <=> GDP + Orthophosphate + N6-(1,2-Dicarboxyethyl)-AMP (R01135, EC 6.3.4.4). Catalysed by adenylosuccinate synthase: purA (HF1_14990).
N6-(1,2-Dicarboxyethyl)-AMP => Fumarate. N6-(1,2-Dicarboxyethyl)-AMP <=> Fumarate + AMP (R01083, EC 4.3.2.2). Catalysed by adenylosuccinate lyase: purB_hpt (HF1_00870), purB_hpt (HF1_14810).
